Peptidoglycan recycling in Amycolatopsis echigonensis

Class: Cell wall biogenesis. Proteins placed by automatic annotation (unreviewed entries).

Member: anhydro-N-acetylmuramic acid kinase (EC 2.7.1.170). Genes: anmK (ATK30_1828, A0A2N3WB26)
  1,6-anhydro-N-acetyl-beta-muramate + ATP + H2O = N-acetyl-D-muramate 6-phosphate + ADP + H(+) [RHEA:24952]
